AGORA2 Fournierella massiliensis DSM 100451: genome-scale metabolic model of Fournierella massiliensis DSM 100451 (version 2.01)
AGORA2 reconstructs the metabolism of human-associated microbes: drafts from KBase/ModelSEED refined with the DEMETER pipeline (Heinken et al. 2023, PMID 36658342).

The model has 1052 reactions, 1002 metabolites and 484 genes. Metabolites by compartment: cytosol 782, extracellular space 110, periplasm 110.

Subsystems (reactions, genes):
- Transport, periplasmatic: 230, 0
- Exchange/demand reaction: 120, 101
- Glycerophospholipid metabolism: 89, 17
- Fatty acid synthesis: 70, 10
- Nucleotide interconversion: 47, 31
- Cell wall biosynthesis: 33, 28
- Lipopolysaccharide biosynthesis: 31, 5
- Glycolysis/gluconeogenesis: 29, 22
- Pyrimidine synthesis: 22, 12
- Starch and sucrose metabolism: 20, 22
- Peptide metabolism: 18, 3
- Methionine and cysteine metabolism: 17, 21
- Pentose phosphate pathway: 16, 12
- Ubiquinone and other terpenoid-quinone biosynthesis: 15, 0
- Pyruvate metabolism: 15, 19
- Folate metabolism: 15, 11
- Terpenoid backbone biosynthesis: 15, 7
- Glycine, serine, alanine, and threonine metabolism: 14, 17
- Vitamin B12 metabolism: 13, 8
- NAD metabolism: 13, 11
- Aminosugar metabolism: 12, 14
- Purine synthesis: 12, 12
- Histidine metabolism: 11, 12
- Phenylalanine metabolism: 11, 14
- Valine, leucine, and isoleucine metabolism: 10, 6
- Purine catabolism: 10, 7
- Arginine and proline metabolism: 10, 10
- Alanine and aspartate metabolism: 10, 16
- Lysine metabolism: 9, 10
- Pyrimidine catabolism: 9, 8
- CoA synthesis: 8, 5
- Fructose and mannose metabolism: 7, 4
- Glyoxylate and dicarboxylate metabolism: 7, 9
- Vitamin B6 metabolism: 6, 4
- Citric acid cycle: 6, 5
- Reactions with no subsystem: 5, 1
- Galactose metabolism: 5, 6
- Glutamate metabolism: 5, 10
- Urea cycle: 4, 4
- Nucleotide salvage pathway: 4, 3
- Plant polysaccharide degradation: 4, 1
- Beta-alanine metabolism: 3, 1
- Fatty acid oxidation: 3, 6
- Cholesterol metabolism: 3, 2
- Vitamin B2 metabolism: 3, 2
- Tyrosine metabolism: 3, 7
- Unassigned: 3, 2
- Propanoate metabolism: 2, 5
- Glutathione metabolism: 2, 3
- Nucleotide sugar metabolism: 2, 2
- Ascorbate and aldarate metabolism: 2, 1
- Pentose and glucuronate interconversions: 2, 3
- Aminobenzoate degradation: 1, 1
- Transport, extracellular: 1, 0
- Biotin metabolism: 1, 2
- Benzoate degradation: 1, 1
- tRNA Charging: 1, 1
- Miscellaneous: 1, 0
- Nitrogen metabolism: 1, 1
- Biosynthesis of siderophore group nonribosomal peptides: 1, 1
- Oxidative phosphorylation: 1, 1
- Histone phosphorylation: 1, 1
- Selenoamino acid metabolism: 1, 2
- Steroid metabolism: 1, 1
- ROS detoxification: 1, 1
- Thiamine metabolism: 1, 1
- Others: 1, 1
- Sulfur metabolism: 1, 3
- CoA catabolism: 1, 1